Protein biosynthesis > organelle machinery > plastidial ribosome > large ribosomal subunit proteome > component psRPL15
Phyllostachys edulis, MapMan bin assignment (PLAZA 5.0)

Identifier: 17.7.2.1.13
Parent bin: Protein biosynthesis > organelle machinery > plastidial ribosome > large ribosomal subunit proteome

Genes assigned to this bin (2):
- PH02Gene11748
- PH02Gene36498
